N(7)-methylguanine-tRNA biosynthesis in Mangrovimonas spongiae

Class: tRNA modification. Proteins placed by automatic annotation (unreviewed entries).

Member: tRNA (guanine(46)-N(7))-methyltransferase (EC 2.1.1.33). Genes: trmB (EJA19_02910, A0A3R9NRD5)
  guanosine(46) in tRNA + S-adenosyl-L-methionine = N(7)-methylguanosine(46) in tRNA + S-adenosyl-L-homocysteine [RHEA:42708]
